A KEGG organism pathway
Organism: Natronorubrum aibiense (Prokaryotes > Archaea > Methanobacteriota > Natronorubrum)
Derived from the reference map by orthology, which does not show that the pathway is active here.

[Reaction sequence 1 (genes listed for only part of it)]
1. L-Glutamate => 4-Aminobutanoate. Reaction R00261. No gene is listed for this step.
2. 4-Aminobutanoate <=> Succinate semialdehyde. 4-Aminobutanoate + 2-Oxoglutarate <=> Succinate semialdehyde + L-Glutamate (R01648, EC 2.6.1.19). Catalysed by 4-aminobutyrate aminotransferase: GCU68_01370, GCU68_14130.
3. Succinate semialdehyde => Succinate. Succinate semialdehyde + NAD+ + H2O <=> Succinate + NADH + H+ (R00713, EC 1.2.1.16). Catalysed by succinate-semialdehyde dehydrogenase / glutarate-semialdehyde dehydrogenase: GCU68_12245. Alternatively: Succinate semialdehyde + NADP+ + H2O <=> Succinate + NADPH + H+ (R00714, EC 1.2.1.16, 1.2.1.79). Catalysed by succinate-semialdehyde dehydrogenase / glutarate-semialdehyde dehydrogenase: GCU68_12245.

[Further reactions]
* L-Glutamate <=> Ammonia + 2-Oxoglutarate. L-Glutamate + NAD+ + H2O <=> 2-Oxoglutarate + Ammonia + NADH + H+ (R00243, EC 1.4.1.3). Catalysed by glutamate dehydrogenase (NAD(P)+): GCU68_01340, GCU68_12250, GCU68_12265.
* L-Glutamate <=> Ammonia + 2-Oxoglutarate. L-Glutamate + NADP+ + H2O <=> 2-Oxoglutarate + Ammonia + NADPH + H+ (R00248, EC 1.4.1.3). Catalysed by glutamate dehydrogenase (NAD(P)+): GCU68_01340, GCU68_12250, GCU68_12265.
* L-Glutamate => L-Glutamine. ATP + L-Glutamate + Ammonia <=> ADP + Orthophosphate + L-Glutamine (R00253, EC 6.3.1.2). Catalysed by glutamine synthetase: glnA (GCU68_02250), GCU68_18600, glnA (GCU68_20610).
* L-Glutamine => Ammonia + L-Glutamate. L-Glutamine + H2O <=> L-Glutamate + Ammonia (R00256, EC 3.5.1.2, 6.3.5.5). Catalysed by carbamoyl-phosphate synthase large subunit: carB (GCU68_08910); carbamoyl-phosphate synthase small subunit: carA (GCU68_10015); phosphoribosylformylglycinamidine synthase subunit PurQ / glutaminase: purQ (GCU68_09490).
* L-Glutamine => Carbamoyl phosphate. 2 ATP + L-Glutamine + HCO3- + H2O <=> 2 ADP + Orthophosphate + L-Glutamate + Carbamoyl phosphate (R00575, EC 6.3.5.5). Catalysed by carbamoyl-phosphate synthase large subunit: carB; carbamoyl-phosphate synthase small subunit: carA.
* L-Glutamine => D-Glucosamine 6-phosphate. L-Glutamine + D-Fructose 6-phosphate <=> L-Glutamate + D-Glucosamine 6-phosphate (R00768, EC 2.6.1.16). Catalysed by glutamine---fructose-6-phosphate transaminase (isomerizing): glmS (GCU68_11105), glmS (GCU68_21220), glmS (GCU68_06855).
* L-Glutamine => 5-Phosphoribosylamine. 5-Phosphoribosylamine + Diphosphate + L-Glutamate <=> L-Glutamine + 5-Phospho-alpha-D-ribose 1-diphosphate + H2O (R01072, EC 2.4.2.14). Catalysed by amidophosphoribosyltransferase: purF (GCU68_01110).
* Pyruvate => L-Alanine. L-Alanine + NAD+ + H2O <=> Pyruvate + Ammonia + NADH + H+ (R00396, EC 1.4.1.1). Catalysed by alanine dehydrogenase: GCU68_18585, GCU68_13605, GCU68_05800.
* L-Alanine => Pyruvate. L-Alanine + Glyoxylate <=> Pyruvate + Glycine (R00369, EC 2.6.1.44). Catalysed by alanine-glyoxylate transaminase / serine-glyoxylate transaminase / serine-pyruvate transaminase: GCU68_14850.
* L-Aspartate <=> Oxaloacetate. L-Aspartate + 2-Oxoglutarate <=> Oxaloacetate + L-Glutamate (R00355, EC 2.6.1.1). Catalysed by aspartate aminotransferase: GCU68_11235, GCU68_14450, GCU68_00965.
* L-Aspartate => Oxaloacetate. L-Aspartate + H2O + Oxygen <=> Oxaloacetate + Ammonia + Hydrogen peroxide (R00357, EC 1.4.3.16). Catalysed by L-aspartate oxidase: GCU68_03375.
* L-Asparagine => L-Aspartate. L-Asparagine + H2O <=> L-Aspartate + Ammonia (R00485, EC 3.5.1.1). Catalysed by L-asparaginase: GCU68_04270, GCU68_20205, GCU68_05450.
* L-Aspartate <=> L-Asparagine. ATP + L-Aspartate + L-Glutamine + H2O <=> AMP + Diphosphate + L-Asparagine + L-Glutamate (R00578, EC 6.3.5.4). Catalysed by asparagine synthase (glutamine-hydrolysing): GCU68_15320, GCU68_21085.
* L-Aspartate => N6-(1,2-Dicarboxyethyl)-AMP. GTP + IMP + L-Aspartate <=> GDP + Orthophosphate + N6-(1,2-Dicarboxyethyl)-AMP (R01135, EC 6.3.4.4). Catalysed by adenylosuccinate synthase: GCU68_11970.
* N6-(1,2-Dicarboxyethyl)-AMP => Fumarate. N6-(1,2-Dicarboxyethyl)-AMP <=> Fumarate + AMP (R01083, EC 4.3.2.2). Catalysed by adenylosuccinate lyase: purB (GCU68_10045).
* L-Aspartate => N-Carbamoyl-L-aspartate. Carbamoyl phosphate + L-Aspartate <=> Orthophosphate + N-Carbamoyl-L-aspartate (R01397, EC 2.1.3.2). Catalysed by aspartate carbamoyltransferase catalytic subunit: pyrB (GCU68_14005); aspartate carbamoyltransferase regulatory subunit: GCU68_14000.
* L-Aspartate => N-(L-Arginino)succinate. ATP + L-Citrulline + L-Aspartate <=> AMP + Diphosphate + N-(L-Arginino)succinate (R01954, EC 6.3.4.5). Catalysed by argininosuccinate synthase: GCU68_05020.
* N-(L-Arginino)succinate => Fumarate. N-(L-Arginino)succinate <=> Fumarate + L-Arginine (R01086, EC 4.3.2.1). Catalysed by argininosuccinate lyase: argH (GCU68_05015).

Name of this pathway: Alanine, aspartate and glutamate metabolism - Natronorubrum aibiense
KEGG pathway nas00250
Class: Metabolism > Amino acid metabolism

[Modules complete in this genome]
* Methylaspartate cycle (M00740)
